A KEGG organism pathway
Organism: Isoptericola variabilis (Prokaryotes > Bacteria > Actinomycetota > Isoptericola)
Projected from a reference pathway through KEGG orthologs, so not all of it need apply to this organism.

Genes
  Isova_0677: preprotein translocase, SecY subunit [K03076]
  Isova_0640: preprotein translocase, SecE subunit [K03073]
  Isova_1490: preprotein translocase, SecG subunit [K03075]
  Isova_1651: protein-export membrane protein SecD [K03072]
  Isova_1650: protein-export membrane protein SecF [K03074]
  Isova_1652: preprotein translocase, YajC subunit [K03210]
  Isova_3018: membrane protein insertase, YidC/Oxa1 family [K03217]
  Isova_2350: Protein translocase subunit secA [K03070; EC 7.4.2.8]
  Isova_1184: signal recognition particle protein [K03106; EC 3.6.5.4]
  ffs (Isova_R0052): SRP RNA; RNA component of signal recognition particle [K01983]
  Isova_1180: signal recognition particle-docking protein FtsY [K03110]
  Isova_0397: Arsenite-transporting ATPase [K01551; EC 7.3.2.7, 7.3.-.-]
  Isova_1545: sec-independent translocation protein mttA/Hcf106 [K03116]
  Isova_0954: sec-independent translocation protein MttA/Hcf106 [K03117]
  Isova_1546: Sec-independent protein translocase, TatC subunit [K03118]
  Isova_1191: signal peptidase I [K03100; EC 3.4.21.89]
  Isova_1299: Lipoprotein signal peptidase [K03101; EC 3.4.23.36]

This pathway is Protein export - Isoptericola variabilis.
KEGG pathway iva03060
Class: Genetic Information Processing > Folding, sorting and degradation
